Molybdopterin biosynthesis in Mangrovivirga cuniculi R1DC9

Genome GCF_005166025.1 (Bacteroidota); 7 of 12 orthologous groups present.

- MoaA, GTP 3',8-cyclase MoaA (COG2896; EC 4.1.99.22): DCC35_RS12125 (WP_137091053.1, 329 aa)
  GTP + AH2 + S-adenosyl-L-methionine = (8S)-3',8-cyclo-7,8-dihydroguanosine 5'-triphosphate + 5'-deoxyadenosine + L-methionine + A + H(+)
- MoaC, Molybdenum cofactor biosynthesis enzyme MoaC (COG0315; EC 4.6.1.17): DCC35_RS12130 (WP_137091054.1, 298 aa)
  (8S)-3',8-cyclo-7,8-dihydroguanosine 5'-triphosphate = cyclic pyranopterin phosphate + diphosphate
- MoaE, Molybdopterin synthase catalytic subunit MoaE (COG0314; EC 2.8.1.12): DCC35_RS12135 (WP_137091055.1, 147 aa)
  2 [molybdopterin-synthase sulfur-carrier protein]-C-terminal-Gly-aminoethanethioate + cyclic pyranopterin phosphate + H2O = molybdopterin + 2 [molybdopterin-synthase sulfur-carrier protein]-C-terminal Gly-Gly + 2 H(+)
- MoaD, Molybdopterin synthase sulfur carrier subunit MoaD (COG1977; EC 2.8.1.12): DCC35_RS12145 (WP_137091056.1, 78 aa)
  2 [molybdopterin-synthase sulfur-carrier protein]-C-terminal-Gly-aminoethanethioate + cyclic pyranopterin phosphate + H2O = molybdopterin + 2 [molybdopterin-synthase sulfur-carrier protein]-C-terminal Gly-Gly + 2 H(+)
- ThiF, Molybdopterin biosynthesis adenylyltransferase (COG0476; EC 2.7.7.80): DCC35_RS12140 (WP_217495826.1, 337 aa)
  [molybdopterin-synthase sulfur-carrier protein]-C-terminal Gly-Gly + ATP + H(+) = [molybdopterin-synthase sulfur-carrier protein]-C-terminal Gly-Gly-AMP + diphosphate
- MoeA, Molybdopterin Mo-transferase (COG0303; EC 2.10.1.1): DCC35_RS12120 (WP_137091052.1, 387 aa)
  adenylyl-molybdopterin + molybdate = Mo-molybdopterin + AMP + H(+)
- MoaB, Molybdopterin adenylyltransferase MoaB/MogA (COG0521; EC 2.7.7.75): DCC35_RS12130 (WP_137091054.1, 298 aa)
  molybdopterin + ATP + H(+) = adenylyl-molybdopterin + diphosphate
Not found in this genome: ModA (COG0725), ModB (COG4149), ModC (COG4148), MobA (COG0746), MobB (COG1763)
